RNA biosynthesis > organelle machinery > RNA polymerase activities > plastid-encoded RNA polymerase (PEP) complex > essential co-factor components > component PAP7/TAC14
Selaginella moellendorffii, MapMan bin assignment (PLAZA 5.0)

Identifier: 15.6.1.2.2.7
Parent bin: RNA biosynthesis > organelle machinery > RNA polymerase activities > plastid-encoded RNA polymerase (PEP) complex > essential co-factor components

Genes assigned to this bin (1):
- SMO331G0022
